Organism: Salvia bowleyana
Source: MapMan bin assignment (PLAZA 5.0)

Genes assigned to this bin (2):
- SalBow3G4402
- SalBow2G1764

MapMan bin: Solute transport > carrier-mediated transport > CDF superfamily > CaCA family > magnesium cation:proton antiporter (MHX)
Identifier: 24.2.9.1.3
Parent bin: Solute transport > carrier-mediated transport > CDF superfamily > CaCA family
